Organism: Vitis vinifera
Source: PlantRegMap
Method: promoter scan with the factor's binding motif, no further support

Genes with the motif in their promoter (489):
GSVIVG01000052001, GSVIVG01000098001, GSVIVG01000130001, GSVIVG01000330001, GSVIVG01000401001, GSVIVG01000403001, GSVIVG01000452001, GSVIVG01000453001, GSVIVG01000541001, GSVIVG01000547001, GSVIVG01000554001, GSVIVG01001047001, GSVIVG01001105001, GSVIVG01001122001, GSVIVG01001157001, GSVIVG01001159001, GSVIVG01001170001, GSVIVG01001243001, GSVIVG01001504001, GSVIVG01001578001, GSVIVG01001839001, GSVIVG01001930001, GSVIVG01001980001, GSVIVG01002261001, GSVIVG01002375001,
GSVIVG01002603001, GSVIVG01002604001, GSVIVG01002646001, GSVIVG01002735001, GSVIVG01002746001, GSVIVG01003084001, GSVIVG01003089001, GSVIVG01003096001, GSVIVG01003181001, GSVIVG01003235001, GSVIVG01003239001, GSVIVG01003242001, GSVIVG01003446001, GSVIVG01003672001, GSVIVG01003677001, GSVIVG01003751001, GSVIVG01003820001, GSVIVG01003867001, GSVIVG01004031001, GSVIVG01004036001, GSVIVG01004070001, GSVIVG01004279001, GSVIVG01004672001, GSVIVG01004817001, GSVIVG01004857001,
GSVIVG01004869001, GSVIVG01004944001, GSVIVG01005057001, GSVIVG01005333001, GSVIVG01005334001, GSVIVG01005637001, GSVIVG01005967001, GSVIVG01006044001, GSVIVG01006088001, GSVIVG01006478001, GSVIVG01006581001, GSVIVG01006618001, GSVIVG01006619001, GSVIVG01006626001, GSVIVG01006630001, GSVIVG01006973001, GSVIVG01007187001, GSVIVG01007332001, GSVIVG01007337001, GSVIVG01007535001, GSVIVG01007596001, GSVIVG01007760001, GSVIVG01007815001, GSVIVG01007848001, GSVIVG01007941001,
GSVIVG01007953001, GSVIVG01008000001, GSVIVG01008030001, GSVIVG01008060001, GSVIVG01008097001, GSVIVG01008123001, GSVIVG01008137001, GSVIVG01008170001, GSVIVG01008222001, GSVIVG01008288001, GSVIVG01008312001, GSVIVG01008317001, GSVIVG01008369001, GSVIVG01008414001, GSVIVG01008557001, GSVIVG01008560001, GSVIVG01008665001, GSVIVG01008666001, GSVIVG01008727001, GSVIVG01008738001, GSVIVG01008770001, GSVIVG01008905001, GSVIVG01008947001, GSVIVG01008976001, GSVIVG01009129001,
GSVIVG01009228001, GSVIVG01009297001, GSVIVG01009308001, GSVIVG01009404001, GSVIVG01009424001, GSVIVG01009496001, GSVIVG01009503001, GSVIVG01009517001, GSVIVG01009548001, GSVIVG01009549001, GSVIVG01009551001, GSVIVG01009587001, GSVIVG01009615001, GSVIVG01009624001, GSVIVG01009657001, GSVIVG01009913001, GSVIVG01010015001, GSVIVG01010033001, GSVIVG01010064001, GSVIVG01010149001, GSVIVG01010180001, GSVIVG01010223001, GSVIVG01010259001, GSVIVG01010308001, GSVIVG01010341001,
GSVIVG01010351001, GSVIVG01010473001, GSVIVG01010618001, GSVIVG01010637001, GSVIVG01010644001, GSVIVG01010732001, GSVIVG01010803001, GSVIVG01010995001, GSVIVG01011092001, GSVIVG01011479001, GSVIVG01011558001, GSVIVG01011687001, GSVIVG01011688001, GSVIVG01011708001, GSVIVG01011714001, GSVIVG01011781001, GSVIVG01011785001, GSVIVG01011805001, GSVIVG01011806001, GSVIVG01011997001, GSVIVG01012220001, GSVIVG01012359001, GSVIVG01012596001, GSVIVG01012651001, GSVIVG01012704001,
GSVIVG01012810001, GSVIVG01013096001, GSVIVG01013129001, GSVIVG01013147001, GSVIVG01013160001, GSVIVG01013219001, GSVIVG01013304001, GSVIVG01013365001, GSVIVG01013370001, GSVIVG01013424001, GSVIVG01013447001, GSVIVG01013464001, GSVIVG01013539001, GSVIVG01013543001, GSVIVG01013665001, GSVIVG01013769001, GSVIVG01013826001, GSVIVG01013827001, GSVIVG01013883001, GSVIVG01013923001, GSVIVG01013924001, GSVIVG01014020001, GSVIVG01014048001, GSVIVG01014065001, GSVIVG01014106001,
GSVIVG01014196001, GSVIVG01014284001, GSVIVG01014294001, GSVIVG01014388001, GSVIVG01014457001, GSVIVG01014558001, GSVIVG01014586001, GSVIVG01014745001, GSVIVG01014854001, GSVIVG01014910001, GSVIVG01014921001, GSVIVG01015048001, GSVIVG01015060001, GSVIVG01015068001, GSVIVG01015083001, GSVIVG01015143001, GSVIVG01015223001, GSVIVG01015284001, GSVIVG01015290001, GSVIVG01015293001, GSVIVG01015297001, GSVIVG01015339001, GSVIVG01015340001, GSVIVG01015379001, GSVIVG01015410001,
GSVIVG01015524001, GSVIVG01015564001, GSVIVG01015714001, GSVIVG01015790001, GSVIVG01015820001, GSVIVG01015930001, GSVIVG01016172001, GSVIVG01016197001, GSVIVG01016305001, GSVIVG01016403001, GSVIVG01016421001, GSVIVG01016436001, GSVIVG01016489001, GSVIVG01016558001, GSVIVG01016574001, GSVIVG01016899001, GSVIVG01016916001, GSVIVG01016968001, GSVIVG01017032001, GSVIVG01017071001, GSVIVG01017308001, GSVIVG01017364001, GSVIVG01017515001, GSVIVG01017637001, GSVIVG01017677001,
GSVIVG01017720001, GSVIVG01017857001, GSVIVG01017868001, GSVIVG01017905001, GSVIVG01018092001, GSVIVG01018374001, GSVIVG01018561001, GSVIVG01018835001, GSVIVG01018836001, GSVIVG01018858001, GSVIVG01018928001, GSVIVG01018979001, GSVIVG01018988001, GSVIVG01019005001, GSVIVG01019282001, GSVIVG01019324001, GSVIVG01019369001, GSVIVG01019393001, GSVIVG01019404001, GSVIVG01019407001, GSVIVG01019465001, GSVIVG01019581001, GSVIVG01019604001, GSVIVG01019623001, GSVIVG01019625001,
GSVIVG01019632001, GSVIVG01019645001, GSVIVG01019807001, GSVIVG01019917001, GSVIVG01019957001, GSVIVG01020011001, GSVIVG01020226001, GSVIVG01020370001, GSVIVG01020487001, GSVIVG01020490001, GSVIVG01020546001, GSVIVG01020552001, GSVIVG01020741001, GSVIVG01020743001, GSVIVG01020802001, GSVIVG01020876001, GSVIVG01021020001, GSVIVG01021035001, GSVIVG01021044001, GSVIVG01021104001, GSVIVG01021108001, GSVIVG01021134001, GSVIVG01021145001, GSVIVG01021260001, GSVIVG01021311001,
GSVIVG01021383001, GSVIVG01021413001, GSVIVG01021584001, GSVIVG01021635001, GSVIVG01021664001, GSVIVG01021781001, GSVIVG01021803001, GSVIVG01021845001, GSVIVG01021859001, GSVIVG01021910001, GSVIVG01021923001, GSVIVG01021934001, GSVIVG01022032001, GSVIVG01022076001, GSVIVG01022141001, GSVIVG01022180001, GSVIVG01022226001, GSVIVG01022411001, GSVIVG01022459001, GSVIVG01022592001, GSVIVG01022600001, GSVIVG01022675001, GSVIVG01022795001, GSVIVG01022898001, GSVIVG01023042001,
GSVIVG01023255001, GSVIVG01023474001, GSVIVG01023490001, GSVIVG01023519001, GSVIVG01023642001, GSVIVG01023688001, GSVIVG01023691001, GSVIVG01023693001, GSVIVG01023830001, GSVIVG01024039001, GSVIVG01024199001, GSVIVG01024318001, GSVIVG01024321001, GSVIVG01024351001, GSVIVG01024637001, GSVIVG01024661001, GSVIVG01024669001, GSVIVG01024709001, GSVIVG01024713001, GSVIVG01024760001, GSVIVG01024823001, GSVIVG01024854001, GSVIVG01024887001, GSVIVG01025176001, GSVIVG01025272001,
GSVIVG01025417001, GSVIVG01025467001, GSVIVG01025514001, GSVIVG01025521001, GSVIVG01025556001, GSVIVG01025582001, GSVIVG01025659001, GSVIVG01025697001, GSVIVG01025735001, GSVIVG01025745001, GSVIVG01025803001, GSVIVG01025860001, GSVIVG01026113001, GSVIVG01026187001, GSVIVG01026196001, GSVIVG01026278001, GSVIVG01026478001, GSVIVG01026482001, GSVIVG01026546001, GSVIVG01026616001, GSVIVG01026638001, GSVIVG01026639001, GSVIVG01026691001, GSVIVG01026757001, GSVIVG01026838001,
GSVIVG01027006001, GSVIVG01027262001, GSVIVG01027351001, GSVIVG01027398001, GSVIVG01027454001, GSVIVG01027754001, GSVIVG01027917001, GSVIVG01027961001, GSVIVG01028065001, GSVIVG01028121001, GSVIVG01028159001, GSVIVG01028711001, GSVIVG01028726001, GSVIVG01028877001, GSVIVG01028899001, GSVIVG01029110001, GSVIVG01029169001, GSVIVG01029170001, GSVIVG01029228001, GSVIVG01029230001, GSVIVG01029266001, GSVIVG01029415001, GSVIVG01029819001, GSVIVG01029899001, GSVIVG01029930001,
GSVIVG01030029001, GSVIVG01030083001, GSVIVG01030161001, GSVIVG01030291001, GSVIVG01030416001, GSVIVG01030420001, GSVIVG01030505001, GSVIVG01030577001, GSVIVG01030672001, GSVIVG01030760001, GSVIVG01030933001, GSVIVG01030973001, GSVIVG01030995001, GSVIVG01031085001, GSVIVG01031113001, GSVIVG01031232001, GSVIVG01031373001, GSVIVG01031388001, GSVIVG01031401001, GSVIVG01031584001, GSVIVG01031589001, GSVIVG01031590001, GSVIVG01031598001, GSVIVG01031787001, GSVIVG01031815001,
GSVIVG01031822001, GSVIVG01031827001, GSVIVG01031956001, GSVIVG01031982001, GSVIVG01031996001, GSVIVG01032016001, GSVIVG01032140001, GSVIVG01032147001, GSVIVG01032192001, GSVIVG01032233001, GSVIVG01032283001, GSVIVG01032336001, GSVIVG01032361001, GSVIVG01032368001, GSVIVG01032374001, GSVIVG01032422001, GSVIVG01032670001, GSVIVG01032711001, GSVIVG01032863001, GSVIVG01032930001, GSVIVG01032988001, GSVIVG01032989001, GSVIVG01032993001, GSVIVG01033086001, GSVIVG01033194001,
GSVIVG01033246001, GSVIVG01033349001, GSVIVG01033372001, GSVIVG01033374001, GSVIVG01033392001, GSVIVG01033447001, GSVIVG01033485001, GSVIVG01033499001, GSVIVG01033543001, GSVIVG01033736001, GSVIVG01033828001, GSVIVG01033883001, GSVIVG01033884001, GSVIVG01033939001, GSVIVG01034152001, GSVIVG01034311001, GSVIVG01034331001, GSVIVG01035000001, GSVIVG01035116001, GSVIVG01035449001, GSVIVG01035521001, GSVIVG01035525001, GSVIVG01035554001, GSVIVG01035605001, GSVIVG01035647001,
GSVIVG01035940001, GSVIVG01035976001, GSVIVG01035992001, GSVIVG01036265001, GSVIVG01036283001, GSVIVG01036344001, GSVIVG01036397001, GSVIVG01036557001, GSVIVG01036560001, GSVIVG01036673001, GSVIVG01036674001, GSVIVG01036716001, GSVIVG01036719001, GSVIVG01036737001, GSVIVG01036877001, GSVIVG01036925001, GSVIVG01037005001, GSVIVG01037102001, GSVIVG01037225001, GSVIVG01037226001, GSVIVG01037364001, GSVIVG01037507001, GSVIVG01037537001, GSVIVG01037596001, GSVIVG01037619001,
GSVIVG01037863001, GSVIVG01037913001, GSVIVG01038001001, GSVIVG01038007001, GSVIVG01038085001, GSVIVG01038118001, GSVIVG01038203001, GSVIVG01038254001, GSVIVG01038298001, GSVIVG01038451001, GSVIVG01038633001, GSVIVG01038652001, GSVIVG01038756001, GSVIVG01038788001

Regulon: GSVIVG01008241001 targets
